A KEGG organism pathway
Organism: Helicobacter enhydrae (Prokaryotes > Bacteria > Campylobacterota > Helicobacter)
Genes are placed on KEGG's reference pathway by orthology. The organism may not use every step.

## Reaction sequence 1
(1) Acetyl-CoA <=> Acetyl phosphate. Acetyl-CoA + Orthophosphate <=> CoA + Acetyl phosphate (R00230, EC 2.3.1.8). Catalysed by phosphate acetyltransferase: BBW65_02385.
(2) Acetyl phosphate <=> Acetate. ATP + Acetate <=> ADP + Acetyl phosphate (R00315, EC 2.7.2.1). Catalysed by acetate kinase: BBW65_02380.

## Further reactions
* Pyruvate <=> Acetyl-CoA. 2 Reduced ferredoxin + Acetyl-CoA + CO2 + 2 H+ <=> 2 Oxidized ferredoxin + Pyruvate + CoA (R01196, EC 1.2.7.1, 1.2.7.11). Catalysed by pyruvate ferredoxin oxidoreductase alpha subunit: BBW65_00545; pyruvate ferredoxin oxidoreductase beta subunit: BBW65_00550; pyruvate ferredoxin oxidoreductase delta subunit: porD (BBW65_00540); pyruvate ferredoxin oxidoreductase gamma subunit: porC (BBW65_00535); 2-oxoglutarate/2-oxoacid ferredoxin oxidoreductase subunit alpha: BBW65_02565; 2-oxoglutarate/2-oxoacid ferredoxin oxidoreductase subunit beta: BBW65_02560.
* Pyruvate <=> Acetyl-CoA. Pyruvate + CoA + Oxidized flavodoxin <=> Acetyl-CoA + CO2 + Reduced flavodoxin (R10866, EC 1.2.8.1). Catalysed by pyruvate synthase (flavodoxin) subunit C: porC; pyruvate synthase (flavodoxin) subunit D: porD.
* (S)-Malate <=> Pyruvate + CO2. (S)-Malate + NADP+ <=> Pyruvate + CO2 + NADPH + H+ (R00216, EC 1.1.1.40). Catalysed by malate dehydrogenase (oxaloacetate-decarboxylating)(NADP+): BBW65_01285.
* Pyruvate <=> Phosphoenolpyruvate. ATP + Pyruvate + H2O <=> AMP + Phosphoenolpyruvate + Orthophosphate (R00199, EC 2.7.9.2). Catalysed by pyruvate, water dikinase: BBW65_06095.
* Pyruvate => Oxaloacetate. ATP + Pyruvate + HCO3- <=> ADP + Orthophosphate + Oxaloacetate (R00344, EC 6.4.1.1). Catalysed by pyruvate carboxylase subunit A: BBW65_01990; pyruvate carboxylase subunit B: BBW65_07220.
* Acetyl-CoA => Malonyl-CoA. ATP + Acetyl-CoA + HCO3- <=> ADP + Orthophosphate + Malonyl-CoA (R00742, EC 6.4.1.2). Catalysed by acetyl-CoA carboxylase, biotin carboxylase subunit: BBW65_06945; acetyl-CoA carboxylase carboxyl transferase subunit alpha: BBW65_07175; acetyl-CoA carboxylase carboxyl transferase subunit beta: BBW65_05500; acetyl-CoA carboxylase biotin carboxyl carrier protein: BBW65_06940.
* (R)-Lactate => Pyruvate. (R)-Lactate + Acceptor <=> Pyruvate + Reduced acceptor (R00297, EC 1.1.99.6). Catalysed by D-lactate dehydrogenase: BBW65_01380.
* (S)-Malate <=> Fumarate. (S)-Malate <=> Fumarate + H2O (R01082, EC 4.2.1.2). Catalysed by fumarate hydratase subunit alpha: BBW65_04655; fumarate hydratase subunit beta: BBW65_04660.
* Fumarate => Succinate. Quinone + Succinate <=> Hydroquinone + Fumarate (R02164, EC 1.3.5.1). Catalysed by succinate dehydrogenase flavoprotein subunit: BBW65_00665; succinate dehydrogenase iron-sulfur subunit: frdB (BBW65_00670); succinate dehydrogenase subunit C: BBW65_00660.
* Ethanol <=> Acetaldehyde. Ethanol + NADP+ <=> Acetaldehyde + NADPH + H+ (R00746, EC 1.1.1.2). Catalysed by alcohol dehydrogenase (NADP+): BBW65_06710, BBW65_06720.
* (R)-S-Lactoylglutathione => (R)-Lactate. (R)-S-Lactoylglutathione + H2O <=> Glutathione + (R)-Lactate (R01736, EC 3.1.2.6). Catalysed by hydroxyacylglutathione hydrolase: BBW65_00235.

## Compounds on the reference map, across all species
Pyruvate; Acetyl-CoA; Acetate; Oxaloacetate; Succinate; Formate; Thiamin diphosphate; Phosphoenolpyruvate; Malonyl-CoA; Acetaldehyde; Fumarate; (S)-Malate; (S)-Lactate; Acetyl phosphate; (R)-Lactate; Acetoacetyl-CoA; (S)-Lactaldehyde; Ethanol; Methylglyoxal; (R)-Lactaldehyde; (R)-2-Hydroxybutane-1,2,4-tricarboxylate; (R)-2-Ethylmalate; alpha-Isopropylmalate; Acetylenedicarboxylate; (R)-S-Lactoylglutathione; 2-Hydroxyethylenedicarboxylate; 2-(alpha-Hydroxyethyl)thiamine diphosphate; Acetyl adenylate; 2-Propylmalate; Enzyme N6-(lipoyl)lysine; Enzyme N6-(dihydrolipoyl)lysine; [Dihydrolipoyllysine-residue acetyltransferase] S-acetyldihydrolipoyllysine

This pathway is Pyruvate metabolism - Helicobacter enhydrae.
KEGG pathway het00620
Class: Metabolism > Carbohydrate metabolism

## Modules complete in this genome
* Phosphate acetyltransferase-acetate kinase pathway, acetyl-CoA => acetate (M00579)
* Pyruvate oxidation, pyruvate => acetyl-CoA (M00307)

## Related pathways
* Glycolysis / Gluconeogenesis; Citrate cycle (TCA cycle); Fatty acid biosynthesis; Alanine, aspartate and glutamate metabolism; Glycine, serine and threonine metabolism; Valine, leucine and isoleucine biosynthesis; Lysine biosynthesis; Glyoxylate and dicarboxylate metabolism; Propanoate metabolism; Butanoate metabolism; Nicotinate and nicotinamide metabolism
